# Glycine, serine and threonine metabolism - Actinobacteria bacterium
KEGG pathway abai00260
Organism: Actinobacteria bacterium (Prokaryotes > Bacteria > Actinomycetota > unclassified Actinomycetes)
Projected from a reference pathway through KEGG orthologs, so not all of it need apply to this organism.
Only part of this genome's gene assignments is listed here.
Class: Metabolism > Amino acid metabolism

Glycine cleavage system (module M00621, complete in this genome):
1. Glycine + Lipoylprotein <=> [Protein]-S8-aminomethyldihydrolipoyllysine + CO2 (R03425, EC 1.4.4.2). Catalysed by glycine cleavage system P protein (glycine dehydrogenase): IMCC26256_111133.
2. [Protein]-S8-aminomethyldihydrolipoyllysine + Tetrahydrofolate <=> Dihydrolipoylprotein + 5,10-Methylenetetrahydrofolate + Ammonia (R04125, EC 2.1.2.10). Catalysed by glycine cleavage system T protein (aminomethyltransferase): IMCC26256_111132.
3. Dihydrolipoylprotein => Lipoylprotein. Dihydrolipoylprotein + NAD+ <=> Lipoylprotein + NADH + H+ (R03815, EC 1.8.1.4). Catalysed by dihydrolipoyl dehydrogenase: IMCC26256_111948.
4. From the substrate of step 2: Glycine + Tetrahydrofolate => Ammonia + 5,10-Methylenetetrahydrofolate. Glycine + Tetrahydrofolate + NAD+ <=> 5,10-Methylenetetrahydrofolate + Ammonia + CO2 + NADH + H+ (R01221, EC 1.4.1.27). Catalysed by glycine cleavage system P protein (glycine dehydrogenase): IMCC26256_111133; dihydrolipoyl dehydrogenase: IMCC26256_111948; glycine cleavage system T protein (aminomethyltransferase): IMCC26256_111132.

Threonine biosynthesis, aspartate => homoserine => threonine (module M00018, partly present):
1. L-Aspartate => 4-Phospho-L-aspartate. ATP + L-Aspartate <=> ADP + 4-Phospho-L-aspartate (R00480, EC 2.7.2.4). Catalysed by aspartate kinase: IMCC26256_11183.
2. 4-Phospho-L-aspartate => L-Aspartate 4-semialdehyde. L-Aspartate 4-semialdehyde + Orthophosphate + NADP+ <=> 4-Phospho-L-aspartate + NADPH + H+ (R02291, EC 1.2.1.11). Catalysed by aspartate-semialdehyde dehydrogenase: IMCC26256_11184.
3. L-Aspartate 4-semialdehyde <=> L-Homoserine. L-Homoserine + NAD+ <=> L-Aspartate 4-semialdehyde + NADH + H+ (R01773, EC 1.1.1.3). Catalysed by homoserine dehydrogenase: IMCC26256_111716. Alternatively: L-Homoserine + NADP+ <=> L-Aspartate 4-semialdehyde + NADPH + H+ (R01775, EC 1.1.1.3). Catalysed by homoserine dehydrogenase: IMCC26256_111716.
4. L-Homoserine => O-Phospho-L-homoserine. Reaction R01771.
5. O-Phospho-L-homoserine => L-Threonine. O-Phospho-L-homoserine + H2O <=> L-Threonine + Orthophosphate (R01466, EC 4.2.3.1). Catalysed by threonine synthase: IMCC26256_111715, IMCC26256_11275.

Serine biosynthesis, glycerate-3P => serine (module M00020, partly present):
1. 3-Phospho-D-glycerate <=> 3-Phosphonooxypyruvate. 3-Phospho-D-glycerate + NAD+ <=> 3-Phosphonooxypyruvate + NADH + H+ (R01513, EC 1.1.1.95). Catalysed by D-3-phosphoglycerate dehydrogenase / 2-oxoglutarate reductase: IMCC26256_11662.
2. 3-Phosphonooxypyruvate <=> O-Phospho-L-serine. O-Phospho-L-serine + 2-Oxoglutarate <=> 3-Phosphonooxypyruvate + L-Glutamate (R04173, EC 2.6.1.52). Catalysed by phosphoserine aminotransferase: IMCC26256_11375.
3. O-Phospho-L-serine => L-Serine. Reaction R00582.

Further reactions:
Sarcosine => Glycine. Sarcosine + H2O + Oxygen <=> Glycine + Formaldehyde + Hydrogen peroxide (R00610, EC 1.5.3.1). Catalysed by sarcosine oxidase: IMCC26256_111799.
Glycine <=> L-Serine. 5,10-Methylenetetrahydrofolate + Glycine + H2O <=> Tetrahydrofolate + L-Serine (R00945, EC 2.1.2.1). Catalysed by glycine hydroxymethyltransferase: IMCC26256_111689.
Betaine aldehyde => Betaine. Betaine aldehyde + NAD+ + H2O <=> Betaine + NADH + 2 H+ (R02565, EC 1.2.1.8). Catalysed by betaine-aldehyde dehydrogenase: IMCC26256_112254.
Betaine aldehyde => Betaine. Betaine aldehyde + NADP+ + H2O <=> Betaine + NADPH + 2 H+ (R02566, EC 1.2.1.8). Catalysed by betaine-aldehyde dehydrogenase: IMCC26256_112254.
Glycine <=> Glyoxylate. Glycine + 2-Oxoglutarate <=> Glyoxylate + L-Glutamate (R00372, EC 2.6.1.44). Catalysed by alanine-glyoxylate transaminase / serine-glyoxylate transaminase / serine-pyruvate transaminase: IMCC26256_11401.
L-Serine <=> Hydroxypyruvate. L-Serine + Pyruvate <=> Hydroxypyruvate + L-Alanine (R00585, EC 2.6.1.51). Catalysed by alanine-glyoxylate transaminase / serine-glyoxylate transaminase / serine-pyruvate transaminase: IMCC26256_11401.
L-Serine <=> Glycine. L-Serine + Glyoxylate <=> Hydroxypyruvate + Glycine (R00588, EC 2.6.1.45). Catalysed by alanine-glyoxylate transaminase / serine-glyoxylate transaminase / serine-pyruvate transaminase: IMCC26256_11401.
L-Serine => L-Tryptophan. L-Serine + Indoleglycerol phosphate <=> L-Tryptophan + D-Glyceraldehyde 3-phosphate + H2O (R02722, EC 4.2.1.20). Catalysed by tryptophan synthase alpha chain: IMCC26256_111243; tryptophan synthase beta chain: IMCC26256_111244.
D-Glycerate => 2-Phospho-D-glycerate. D-Glycerate + ATP <=> 2-Phospho-D-glycerate + ADP (R08572, EC 2.7.1.165). Catalysed by glycerate 2-kinase: IMCC26256_11272.
2-Phospho-D-glycerate <=> 3-Phospho-D-glycerate (R01518, EC 5.4.2.11, 5.4.2.12). Catalysed by 2,3-bisphosphoglycerate-dependent phosphoglycerate mutase: IMCC26256_111314; 2,3-bisphosphoglycerate-independent phosphoglycerate mutase: IMCC26256_111712.

Modules complete in this genome:
Glycine cleavage system (M00621)
